# Ubiquinone and other terpenoid-quinone biosynthesis - Halodesulfurarchaeum formicicum HTSR1
KEGG pathway halh00130
Organism: Halodesulfurarchaeum formicicum HTSR1 (Prokaryotes > Archaea > Methanobacteriota > Halodesulfurarchaeum)
Genes are placed on KEGG's reference pathway by orthology. The organism may not use every step.
Class: Metabolism > Metabolism of cofactors and vitamins

[Menaquinone biosynthesis, chorismate (+ polyprenyl-PP) => menaquinol (module M00116, partly present)]
(1) Chorismate <=> Isochorismate (R01717, EC 5.4.4.2). Catalysed by menaquinone-specific isochorismate synthase: menF (HTSR_1290).
(2) Isochorismate => 2-Succinyl-5-enolpyruvyl-6-hydroxy-3-cyclohexene-1-carboxylate. Isochorismate + 2-Oxoglutarate <=> 2-Succinyl-5-enolpyruvyl-6-hydroxy-3-cyclohexene-1-carboxylate + CO2 (R08165, EC 2.2.1.9). Catalysed by 2-succinyl-5-enolpyruvyl-6-hydroxy-3-cyclohexene-1-carboxylate synthase: menD (HTSR_1291).
(3) 2-Succinyl-5-enolpyruvyl-6-hydroxy-3-cyclohexene-1-carboxylate => (1R,6R)-6-Hydroxy-2-succinylcyclohexa-2,4-diene-1-carboxylate. Reaction R08166. No gene is listed for this step.
(4) (1R,6R)-6-Hydroxy-2-succinylcyclohexa-2,4-diene-1-carboxylate => 2-Succinylbenzoate. 2-Succinylbenzoate + H2O <=> (1R,6R)-6-Hydroxy-2-succinylcyclohexa-2,4-diene-1-carboxylate (R04031, EC 4.2.1.113). Catalysed by o-succinylbenzoate synthase: menC (HTSR_1294).
(5) 2-Succinylbenzoate => 2-Succinylbenzoyl-CoA. Reaction R04030. No gene is listed for this step.
(6) 2-Succinylbenzoyl-CoA <=> 1,4-Dihydroxy-2-naphthoyl-CoA. 2-Succinylbenzoyl-CoA <=> 1,4-Dihydroxy-2-naphthoyl-CoA + H2O (R07263, EC 4.1.3.36). Catalysed by naphthoate synthase: menB (HTSR_1292).
(7) 1,4-Dihydroxy-2-naphthoyl-CoA => 1,4-Dihydroxy-2-naphthoate. Reaction R07262. No gene is listed for this step.
(8) 1,4-Dihydroxy-2-naphthoate + all-trans-Polyprenyl diphosphate => Demethylmenaquinol. all-trans-Polyprenyl diphosphate + 1,4-Dihydroxy-2-naphthoate <=> Demethylmenaquinol + Diphosphate + CO2 (R10757, EC 2.5.1.74). Catalysed by 1,4-dihydroxy-2-naphthoate polyprenyltransferase: HTSR_1583, HTSR_1105, menA (HTSR_1293).
(9) Demethylmenaquinol => Menaquinol. Reaction R09736. No gene is listed for this step.

[Further reactions]
* 4-Hydroxy-3-polyprenylbenzoate => 2-Polyprenylphenol. 2-Polyprenylphenol + CO2 <=> 4-Hydroxy-3-polyprenylbenzoate (R04985, EC 4.1.1.98). Catalysed by flavin prenyltransferase: ubiX (HTSR_1042).
